Peptidyl-diphthamide biosynthesis in Phytophthora megakarya

Class: Protein modification. Proteins placed by automatic annotation (unreviewed entries).

Other members. Genes: PHMEG_00015438 (A0A225W2U7)
